NAD(+) biosynthesis in Sphingomonas koreensis

Class: Cofactor biosynthesis. Proteins placed by automatic annotation (unreviewed entries).

Sub-pathway: iminoaspartate from L-aspartate (oxidase route)
Step 1 of 1: L-aspartate oxidase (EC 1.4.3.16). Genes: BRX40_03915 (A0A1L6J703)
  L-aspartate + O2 = iminosuccinate + H2O2 [RHEA:25876]

Sub-pathway: nicotinate D-ribonucleotide from nicotinate
Step 1 of 1: nicotinate phosphoribosyltransferase (EC 6.3.4.21). Genes: pncB (BRX40_01860, A0A1L6J5Z3)
  5-phospho-alpha-D-ribose 1-diphosphate + nicotinate + ATP + H2O = nicotinate beta-D-ribonucleotide + ADP + phosphate + diphosphate [RHEA:36163]

Sub-pathway: quinolinate from iminoaspartate
Step 1 of 1: quinolinate synthase (EC 2.5.1.72). Genes: nadA (BRX40_13365, A0A1L6JBG6)
  iminosuccinate + dihydroxyacetone phosphate = quinolinate + phosphate + 2 H2O + H(+) [RHEA:25888]

Sub-pathway: nicotinate D-ribonucleotide from quinolinate
Step 1 of 1: nicotinate-nucleotide diphosphorylase (carboxylating) (EC 2.4.2.19). Genes: BRX40_13425 (A0A1L6JBK4)
  nicotinate beta-D-ribonucleotide + CO2 + diphosphate = quinolinate + 5-phospho-alpha-D-ribose 1-diphosphate + 2 H(+) [RHEA:12733]

Sub-pathway: deamido-NAD(+) from nicotinate D-ribonucleotide
Step 1 of 1: nicotinate-nucleotide adenylyltransferase (EC 2.7.7.18). Genes: nadD (BRX40_04985, A0A1L6J7E4)
  nicotinate beta-D-ribonucleotide + ATP + H(+) = deamido-NAD(+) + diphosphate [RHEA:22860]

Sub-pathway: NAD(+) from deamido-NAD(+) (L-Gln route)
Step 1 of 1: NAD(+) synthase (glutamine-hydrolyzing) (EC 6.3.5.1). Genes: nadE (BRX40_02395, A0A1L6J6B4)
  deamido-NAD(+) + L-glutamine + ATP + H2O = L-glutamate + AMP + diphosphate + NAD(+) + H(+) [RHEA:24384]
